CTP biosynthesis via salvage pathway in Dothistroma septosporum NZE10

Class: Pyrimidine metabolism. Proteins placed by automatic annotation (unreviewed entries).

Sub-pathway: CTP from cytidine
Step 1 of 3: uridine/cytidine kinase (EC 2.7.1.48). Genes: DOTSEDRAFT_74179 (N1PGS0)
  uridine + ATP = UMP + ADP + H(+) [RHEA:16825]
  cytidine + ATP = CMP + ADP + H(+) [RHEA:24674]
